Glycogen biosynthesis in Anaerohalosphaera lusitana

Class: Glycan biosynthesis. Proteins placed by automatic annotation (unreviewed entries).

Other members. Genes: glgB_1 (STSP2_01619, A0A1U9NKW3)
